Capsule polysaccharide biosynthesis in Trichococcus shcherbakoviae subsp. psychrophilus

Class: Capsule biogenesis. Proteins placed by automatic annotation (unreviewed entries).

Member: non-specific protein-tyrosine kinase (EC 2.7.10.2). Genes: FHK04_09285 (A0A5C5E6I2)
  L-tyrosyl-[protein] + ATP = O-phospho-L-tyrosyl-[protein] + ADP + H(+) [RHEA:10596]
